Organism: Beta vulgaris
Source: MapMan bin assignment (PLAZA 5.0)

E1 2-oxoisovalerate subcomplex (2):
EL10Ac1g01406, EL10Ac4g10392

Lipoamide acyltransferase component E2 (1):
EL10Ac3g06632

Dihydrolipoamide component E3 (1):
EL10Ac3g06287

MapMan bin: Amino acid metabolism > degradation > branched-chain amino acid > branched-chain alpha-keto acid dehydrogenase complex
Identifier: 4.2.7.2
Parent bin: Amino acid metabolism > degradation > branched-chain amino acid
Child terms with annotated genes: Amino acid metabolism > degradation > branched-chain amino acid > branched-chain alpha-keto acid dehydrogenase complex > E1 2-oxoisovalerate dehydrogenase subcomplex (2); Amino acid metabolism > degradation > branched-chain amino acid > branched-chain alpha-keto acid dehydrogenase complex > lipoamide acyltransferase component E2 (1); Amino acid metabolism > degradation > branched-chain amino acid > branched-chain alpha-keto acid dehydrogenase complex > dihydrolipoamide dehydrogenase component E3 (1)
